Peptidoglycan biosynthesis in unclassified Lachnoclostridium (metagenomic species pangenome msp_0254)
Subsystem of Gut microbiome atlas model msp_0254, a genome-scale metabolic model of unclassified Lachnoclostridium (metagenomic species pangenome msp_0254). It holds 8 reactions.
The model file names no subsystems; reactions are grouped by the subsystem or pathway that their identifiers have in BiGG, VMH, KEGG or MetaCyc, so a group may be only a fragment of its pathway.

1. UDP-N-acetylmuramoyl-L-alanyl-D-glutamyl-L-lysine:alanyl-D-alanine, EC 6.3.2.10
   ATP + Ala-Ala + UDP-N-acetylmuramoyl-L-alanyl-D-glutamyl-L-lysine -> ADP + Phosphate + H+ + UDP-N-acetylmuramoyl-L-alanyl-D-glutamyl-L-lysyl-D-alanyl-D-alanine  (cytosol)

2. UDP-N-acetylmuramoyl-L-alanyl-D-glutamyl-L-lysine:alanyl-D-alanine, EC 6.3.2.10
   ATP + Ala-Ala + UDP-N-acetylmuramoyl-L-alanyl-gamma-D-glutamyl-L-lysine -> ADP + Phosphate + H+ + UDPMurAc(oyl-L-Ala-D-gamma-Glu-L-Lys-D-Ala-D-Ala)  (cytosol)

3. UDPMurAc(oyl-L-Ala-D-gamma-Glu-L-Lys-D-Ala-D-Ala):undecaprenyl-, EC 2.7.8.13
   Undecaprenylphosphate + UDPMurAc(oyl-L-Ala-D-gamma-Glu-L-Lys-D-Ala-D-Ala) <-> UMP + MurAc(oyl-L-Ala-D-gamma-Glu-L-Lys-D-Ala-D-Ala)-diphospho- undecaprenol  (cytosol)

4. UDPMurAc(oyl-L-Ala-D-gamma-Glu-L-Lys-D-Ala-D-Ala):undecaprenyl-, EC 2.7.8.13
   Undecaprenylphosphate + UDP-N-acetylmuramoyl-L-alanyl-D-glutamyl-6-carboxy-L-lysyl-D-alanyl- D-alanine <-> UMP + Undecaprenyl-diphospho-N-acetylmuramoyl-L-alanyl-D-glutamyl-meso-2-6-diaminopimeloyl-D-alanyl-D-alanine  (cytosol)

5. UDP-N-acetylglucosamine-N-acetylmuramyl-(pentapeptide)pyrophosphoryl-undecaprenol N-acetylglucosamine transferase, EC 2.4.1.227
   UDP-N-acetylglucosamine + Undecaprenyl-diphospho-N-acetylmuramoyl-L-alanyl-D-glutamyl-meso-2-6-diaminopimeloyl-D-alanyl-D-alanine <-> UDP + Undecaprenyl-diphospho-N-acetylmuramoyl--N-acetylglucosamine-L-ala-D-glu-meso-2-6-diaminopimeloyl-D-ala-D-ala  (cytosol)

6. UDP-N-acetylglucosamine-N-acetylmuramyl-(pentapeptide)pyrophosphoryl-undecaprenol N-acetylglucosamine transferase, EC 2.4.1.227
   UDP-N-acetylglucosamine + MurAc(oyl-L-Ala-D-gamma-Glu-L-Lys-D-Ala-D-Ala)-diphospho- undecaprenol <-> UDP + Undecaprenyl-diphospho-N-acetylmuramoyl-(N-acetylglucosamine)-L-alanyl-gamma-D-glutamyl-L-lysyl-D-alanyl-D-alanine  (cytosol)

7. Undecaprenyl-diphospho-N-acetylmuramoyl-(N-acetylglucosamine)-, EC 6.3.1.2
   ATP + NH3 + Undecaprenyl-diphospho-N-acetylmuramoyl-(N-acetylglucosamine)-L-alanyl-gamma-D-glutamyl-L-lysyl-D-alanyl-D-alanine -> ADP + Phosphate + H+ + Undecaprenyl-diphospho-N-acetylmuramoyl-(N-acetylglucosamine)-L-alanyl-D-isoglutaminyl-L-lysyl-D-alanyl-D-alanine  (cytosol)

8. Undecaprenyl-diphosphate phosphohydrolase, EC 3.6.1.27
   H2O + Bactoprenyl diphosphate -> Phosphate + H+ + Undecaprenylphosphate  (cytosol)